Starch and sucrose metabolism in Nasonia vitripennis
Subsystem of Path2Models BMID000000141011, a genome-scale metabolic model of Nasonia vitripennis. It holds 21 reactions and 27 genes.
The model assigns no subsystems; reactions are grouped by the KEGG pathway of their KEGG reaction, so a group may be only a fragment of its pathway. Arrows are two-way because the pipeline did not curate directions.

1. alpha-D-Glucose 6-phosphate ketol-isomerase, EC 5.3.1.9
   beta-D-fructofuranose 6-phosphate(2-) <=> alpha-D-glucose 6-phosphate(2-)  (intracellular)
   Genes: Pgi
   KEGG R02740

2. alpha-D-Glucose 1-phosphate 1,6-phosphomutase, EC 5.4.2.10, 5.4.2.2, 5.4.2.5, 5.4.2.6, 5.4.2.8
   alpha-D-glucose 6-phosphate(2-) <=> alpha-D-glucose 1-phosphate(2-)  (intracellular)
   Genes: Pgm2a or Pgm1
   KEGG R00959

3. UTP:alpha-D-glucose-1-phosphate uridylyltransferase, EC 2.7.7.9
   H(+) + diphosphate(3-) + UDP-D-glucose(2-) <=> H(+) + UTP (3-) + alpha-D-glucose 1-phosphate(2-)  (intracellular)
   Genes: UGP
   KEGG R00289

4. 1,4-alpha-D-Glucan:orthophosphate alpha-D-glucosyltransferase, EC 2.4.1.1
   linear maltodextrin + alpha-D-glucose 1-phosphate(2-) <=> starch + phosphate  (intracellular)
   Genes: Glyp
   KEGG R02111, R06185

5. Dextrin 6-alpha-D-glucanohydrolase, EC 3.2.1.33
   linear maltodextrin + alpha-D-glucose <=> starch + H2O  (intracellular)
   Genes: LOC100117168
   KEGG R02109, R06158

6. 1,4-alpha-D-Glucan:1,4-alpha-D-glucan 6-alpha-D-(1,4-alpha-D-glucano)-transferase, EC 2.4.1.18
   linear maltodextrin <=> starch  (intracellular)
   Genes: AGBE
   KEGG R02110, R06186

7. 1,4-alpha-D-Glucan glucanohydrolase, EC 3.2.1.1
   starch <=> starch + H2O  (intracellular)
   Genes: LOC100118139 or LOC100122414
   KEGG R02108, R06209

8. ATP:alpha-D-glucose 6-phosphotransferase, EC 2.7.1.1, 2.7.1.2
   H(+) + alpha-D-glucose 6-phosphate(2-) + ADP <=> ATP + alpha-D-glucose  (intracellular)
   Genes: Hex-A
   KEGG R01786

9. sucrose alpha-glucohydrolase, EC 3.2.1.20, 3.2.1.21, 3.2.1.22, 3.2.1.26, 3.2.1.48
   sucrose + H2O <=> beta-D-fructofuranose + alpha-D-glucose  (intracellular)
   Genes: LOC100120914 or Hbg3 or LOC100122011 or LOC100122024 or LOC100124137
   KEGG R00802, R06088

10. maltose glucohydrolase, EC 3.2.1.20
   maltose + H2O <=> 2 alpha-D-glucose  (intracellular)
   Genes: LOC100120914 or Hbg3 or LOC100122011 or LOC100122024 or LOC100124137 or LOC100117168
   KEGG R00028, R06084

11. alpha-D-Glucose 6-phosphate phosphohydrolase, EC 3.1.3.9
   H2O + alpha-D-glucose 6-phosphate(2-) <=> phosphate + alpha-D-glucose  (intracellular)
   Genes: Hex-A
   KEGG R01788

12. ATP:D-fructose 6-phosphotransferase, EC 2.7.1.1, 2.7.1.4
   H(+) + ADP + beta-D-fructofuranose 6-phosphate(2-) <=> beta-D-fructofuranose + ATP  (intracellular)
   Genes: Hex-A
   KEGG R00760, R00867

13. UDPglucose:D-glucose-6-phosphate 1-alpha-D-glucosyltransferase, EC 2.4.1.15
   H(+) + UDP + alpha,alpha-trehalose 6-phosphate(2-) <=> alpha-D-glucose 6-phosphate(2-) + UDP-D-glucose(2-)  (intracellular)
   Genes: Tps1
   KEGG R02737, R06226

14. UDP-glucose:NAD+ 6-oxidoreductase, EC 1.1.1.22
   H2O + UDP-D-glucose(2-) + 2 NAD(+) <=> 3 H(+) + 2 NADH(2-) + UDP-alpha-D-glucuronate(3-)  (intracellular)
   Genes: sgl
   KEGG R00286

15. UDPglucuronate beta-D-glucuronosyltransferase (acceptor-unspecific), EC 2.4.1.17
   acceptor beta-D-glucuronoside + UDP <=> a primary alcohol + UDP-alpha-D-glucuronate(3-)  (intracellular)
   Genes: LOC100119652 or LOC100120053 or LOC100121977 or LOC100123458
   KEGG R01383

16. beta-D-glucuronoside glucuronosohydrolase, EC 3.2.1.31
   acceptor beta-D-glucuronoside + H2O <=> D-glucopyranuronate + a primary alcohol  (intracellular)
   Genes: LOC100123886 or LOC100123889 or LOC100123893
   KEGG R01478

17. UDP-D-glucuronate carboxy-lyase (UDP-D-xylose-forming), EC 4.1.1.35
   H(+) + UDP-alpha-D-glucuronate(3-) <=> CO(2) + UDP-alpha-D-xylose  (intracellular)
   Genes: Uxs
   KEGG R01384

18. UDP-glucose:glycogen 4-alpha-D-glucosyltransferase, EC 2.4.1.11
   UDP + linear maltodextrin <=> UDP-D-glucose(2-) + linear maltodextrin  (intracellular)
   Genes: GlyS
   KEGG R00292, R06051

19. 1,4-alpha-D-Glucan:1,4-alpha-D-glucan 4-alpha-D-glycosyltransferase, EC 2.4.1.25
   maltose <=> D-glucopyranose + linear maltodextrin  (intracellular)
   Genes: LOC100117168 or LOC100120914 or Hbg3 or LOC100122011 or LOC100122024 or LOC100124137
   KEGG R05196, R06069

20. alpha,alpha-trehalose glucohydrolase, EC 3.2.1.28
   alpha,alpha-trehalose + H2O <=> 2 D-glucopyranose  (intracellular)
   Genes: LOC100118133
   KEGG R00010, R06103

21. Trehalose-6-phosphate phosphohydrolase, EC 3.1.3.12
   H2O + alpha,alpha-trehalose 6-phosphate(2-) <=> alpha,alpha-trehalose + phosphate  (intracellular)
   Genes: Tps1
   KEGG R02778, R06228